Coenzyme A biosynthesis in Pontibacter fetidus

Class: Cofactor biosynthesis. Proteins placed by automatic annotation (unreviewed entries).

Sub-pathway: CoA from (R)-pantothenate
Step 1 of 5: pantothenate kinase (EC 2.7.1.33). Genes: coaX (GWO68_02735, A0A6B2GXW4)
  (R)-pantothenate + ATP = (R)-4'-phosphopantothenate + ADP + H(+) [RHEA:16373]
Step 4 of 5: pantetheine-phosphate adenylyltransferase (EC 2.7.7.3). Genes: coaD (GWO68_10795, A0A6B2H2T2)
  (R)-4'-phosphopantetheine + ATP + H(+) = 3'-dephospho-CoA + diphosphate [RHEA:19801]
Step 5 of 5: dephospho-CoA kinase (EC 2.7.1.24). Genes: coaE (GWO68_15230, A0A6B2H2E1)
  3'-dephospho-CoA + ATP = ADP + CoA + H(+) [RHEA:18245]
